# Thiamine metabolism - Brucella pinnipedialis B2/94
KEGG pathway bpp00730
Organism: Brucella pinnipedialis B2/94 (Prokaryotes > Bacteria > Alphaproteobacteria > Brucella)
Projected from a reference pathway through KEGG orthologs, so not all of it need apply to this organism.
Class: Metabolism > Metabolism of cofactors and vitamins

Thiamine salvage pathway, HMP/HET => TMP (module M00899, partly present):
Step 1: 5-(2-Hydroxyethyl)-4-methylthiazole => 4-Methyl-5-(2-phosphooxyethyl)thiazole. Reaction R04448. No gene is listed for this step.
Step 2: New starting compound: 4-Amino-5-hydroxymethyl-2-methylpyrimidine => 4-Amino-2-methyl-5-(phosphooxymethyl)pyrimidine. ATP + 4-Amino-5-hydroxymethyl-2-methylpyrimidine <=> ADP + 4-Amino-2-methyl-5-(phosphooxymethyl)pyrimidine (R03471, EC 2.7.1.49). Catalysed by hydroxymethylpyrimidine/phosphomethylpyrimidine kinase: thiD (BPI_I219).
Step 3: 4-Amino-2-methyl-5-(phosphooxymethyl)pyrimidine => 4-Amino-5-hydroxymethyl-2-methylpyrimidine diphosphate. ATP + 4-Amino-2-methyl-5-(phosphooxymethyl)pyrimidine <=> ADP + 4-Amino-5-hydroxymethyl-2-methylpyrimidine diphosphate (R04509, EC 2.7.4.7). Catalysed by hydroxymethylpyrimidine/phosphomethylpyrimidine kinase: thiD.
Step 4: 4-Amino-5-hydroxymethyl-2-methylpyrimidine diphosphate + 4-Methyl-5-(2-phosphooxyethyl)thiazole => Thiamin monophosphate. 4-Amino-5-hydroxymethyl-2-methylpyrimidine diphosphate + 4-Methyl-5-(2-phosphooxyethyl)thiazole <=> Diphosphate + Thiamin monophosphate (R03223, EC 2.5.1.3). Catalysed by thiamine-phosphate pyrophosphorylase: BPI_I1768, thiE (BPI_I215).

Further reactions:
1-Deoxy-D-xylulose 5-phosphate + Iminoglycine + Thiocarboxy-[sulfur-carrier protein] => 2-[(2R,5Z)-2-Carboxy-4-methylthiazol-5(2H)-ylidene]ethyl phosphate. 1-Deoxy-D-xylulose 5-phosphate + Iminoglycine + Thiocarboxy-[sulfur-carrier protein] <=> 2-[(2R,5Z)-2-Carboxy-4-methylthiazol-5(2H)-ylidene]ethyl phosphate + Sulfur-carrier protein + 2 H2O (R10247, EC 2.8.1.10). Catalysed by thiazole synthase: thiG (BPI_I216).
4-Amino-5-hydroxymethyl-2-methylpyrimidine diphosphate + 2-(2-Carboxy-4-methylthiazol-5-yl)ethyl phosphate => Thiamin monophosphate. 4-Amino-5-hydroxymethyl-2-methylpyrimidine diphosphate + 2-(2-Carboxy-4-methylthiazol-5-yl)ethyl phosphate <=> Thiamin monophosphate + Diphosphate + CO2 (R10712, EC 2.5.1.3). Catalysed by thiamine-phosphate pyrophosphorylase: BPI_I1768, thiE.
Glycine => Iminoglycine. Glycine + Oxygen <=> Iminoglycine + Hydrogen peroxide (R07463, EC 1.4.3.19). Catalysed by glycine oxidase: thiO (BPI_I218).
Thiamin monophosphate => Thiamine. Thiamin monophosphate + H2O <=> Thiamine + Orthophosphate (R02135, EC 3.1.3.1). Catalysed by alkaline phosphatase: phoA (BPI_I1248).
Thiamine => Thiamin diphosphate. ATP + Thiamine <=> AMP + Thiamin diphosphate (R00619, EC 2.7.6.2). Catalysed by thiamine pyrophosphokinase: thiN (BPI_I1816).
Thiamin diphosphate => Thiamin triphosphate. Thiamin diphosphate + ADP <=> Thiamin triphosphate + AMP (R11319, EC 2.7.4.3). Catalysed by adenylate kinase: adk (BPI_I1260), BPI_I759.
Thiamine => 4-Amino-5-hydroxymethyl-2-methylpyrimidine + 5-(2-Hydroxyethyl)-4-methylthiazole. Thiamine + H2O <=> 4-Amino-5-hydroxymethyl-2-methylpyrimidine + 5-(2-Hydroxyethyl)-4-methylthiazole + H+ (R02133, EC 3.5.99.2). Catalysed by thiaminase (transcriptional activator TenA): BPI_I213.
4-Amino-5-aminomethyl-2-methylpyrimidine => 4-Amino-5-hydroxymethyl-2-methylpyrimidine. 4-Amino-5-aminomethyl-2-methylpyrimidine + H2O <=> 4-Amino-5-hydroxymethyl-2-methylpyrimidine + Ammonia (R09993, EC 3.5.99.2). Catalysed by thiaminase (transcriptional activator TenA): BPI_I213.
D-Glyceraldehyde 3-phosphate + Pyruvate => 1-Deoxy-D-xylulose 5-phosphate. Pyruvate + D-Glyceraldehyde 3-phosphate <=> 1-Deoxy-D-xylulose 5-phosphate + CO2 (R05636, EC 2.2.1.7). Catalysed by 1-deoxy-D-xylulose-5-phosphate synthase: dxs (BPI_I466).
[Enzyme]-cysteine + L-Cysteine => [Enzyme]-S-sulfanylcysteine. [Enzyme]-cysteine + L-Cysteine <=> [Enzyme]-S-sulfanylcysteine + L-Alanine (R07460, EC 2.8.1.7). Catalysed by cysteine desulfurase: nifS (BPI_I969).

Compounds on the reference map, across all species:
NAD+; Pyridoxal phosphate; Pyruvate; Glycine; Thiamin diphosphate; L-Tyrosine; L-Cysteine; D-Glyceraldehyde 3-phosphate; Thiamine; Thiamin monophosphate; 4-Amino-5-hydroxymethyl-2-methylpyrimidine; Thiamine acetic acid; Thiamin triphosphate; Aminoimidazole ribotide; 5-(2-Hydroxyethyl)-4-methylthiazole; 4-Methyl-5-(2-phosphooxyethyl)thiazole; 4-Amino-2-methyl-5-(phosphooxymethyl)pyrimidine; 4-Amino-5-hydroxymethyl-2-methylpyrimidine diphosphate; Thiamine aldehyde; 1-Deoxy-D-xylulose 5-phosphate; Iminoglycine; Sulfur-carrier protein; [Enzyme]-cysteine; [Enzyme]-S-sulfanylcysteine; Adenylyl-[sulfur-carrier protein]; Thiocarboxy-[sulfur-carrier protein]; N-Formyl-4-amino-5-aminomethyl-2-methylpyrimidine; 2-[(2R,5Z)-2-Carboxy-4-methylthiazol-5(2H)-ylidene]ethyl phosphate; 2-(2-Carboxy-4-methylthiazol-5-yl)ethyl phosphate; 4-Amino-5-aminomethyl-2-methylpyrimidine; ADP-5-ethyl-4-methylthiazole-2-carboxylate

Related pathways:
Glycolysis / Gluconeogenesis; Purine metabolism; Glycine, serine and threonine metabolism; Cysteine and methionine metabolism; Phenylalanine, tyrosine and tryptophan biosynthesis; Vitamin B6 metabolism
